A KEGG organism pathway
Organism: Chelonoidis abingdonii (Abingdon island giant tortoise) (Eukaryotes > Animals > Reptiles > Testudines)
Genes are placed on KEGG's reference pathway by orthology. The organism may not use every step.

## Interactions and regulation (reference wiring, genes placed by orthology)
* COL1A2 group (COL1A2, COL1A1, COL2A1, COL4A2, COL4A1, COL4A5, COL4A6, COL4A4, COL4A3, COL6A2, COL6A1, COL6A6, COL6A3, COL9A1, COL9A3, COL9A2, 116821595 [COL6A]) activates the complex of ITGB1 + ITGA1.
* LAMC1 group (LAMC1, LAMB1, LAMA2, LAMA1, LAMA3, LAMA5, LAMA4, LAMB2, LAMB3, LAMB4, LAMC2, LAMC3, 116820281 [LAMB2]) activates the complex of ITGB1 + ITGA1.
* COL1A2 group activates the complex of ITGA2 + ITGB1.
* LAMC1 group activates the complex of ITGA2 + ITGB1.
* FN1 activates the complex of ITGA8 + ITGB1.
* VTN activates the complex of ITGA8 + ITGB1.
* TNN group (TNN, TNR, TNC, TNXB) activates the complex of ITGA8 + ITGB1.
* The complex of NPNT + FREM1/116833558 [FREM1_2] + FRAS1 activates the complex of ITGA8 + ITGB1.
* VTN activates the complex of ITGAV + ITGB3.
* FN1 activates the complex of ITGAV + ITGB3.
* VWF activates the complex of ITGAV + ITGB3.
* SPP1 activates the complex of ITGAV + ITGB3.
* IBSP activates the complex of ITGAV + ITGB3.
* DMP1 activates the complex of ITGAV + ITGB3.
* COL1A2 group activates CD44.
* CD44 is linked to Hyaluronic acid via Hyaluronic acid.
* FN1 activates CD44.
* LAMC1 group activates CD44.
* COL1A2 group activates SDC1/SDC4.
* FN1 activates SDC1/SDC4.
* CHAD activates the complex of ITGA2 + ITGB1.
* LAMC1 group activates the complex of ITGA3 + ITGB1.
* RELN activates the complex of ITGA3 + ITGB1.
* THBS1 group (THBS1, THBS4, THBS3, THBS2, COMP) activates the complex of ITGA3 + ITGB1.
* COL1A2 group activates the complex of ITGA3 + ITGB1.
* TNN group activates the complex of ITGA9 + ITGB1.
* SPP1 activates the complex of ITGA9 + ITGB1.
* COL1A2 group activates the complex of ITGA9 + ITGB1.
* LAMC1 group activates the complex of ITGA9 + ITGB1.
* TNN group activates the complex of ITGAV + ITGB3.
* THBS1 group activates the complex of ITGAV + ITGB3.
* VTN activates the complex of ITGA2B + ITGB3.
* FN1 activates the complex of ITGA2B + ITGB3.
* VWF activates the complex of ITGA2B + ITGB3.
* THBS1 group activates the complex of ITGA2B + ITGB3.
* THBS1 group activates SDC1/SDC4.
* TNN group activates SDC1/SDC4.
* LAMC1 group activates SV2C/SV2B/SV2A.
* FN1 activates the complex of ITGA3 + ITGB1.
* FN1 activates the complex of ITGA4 + ITGB1.
* SPP1 activates the complex of ITGA4 + ITGB1.
* COL1A2 group activates the complex of ITGA10 + ITGB1.
* COL1A2 group activates the complex of ITGA11 + ITGB1.
* FN1 activates the complex of ITGAV + ITGB1.
* VTN activates the complex of ITGAV + ITGB5.
* IBSP activates the complex of ITGAV + ITGB5.
* SPP1 activates the complex of ITGAV + ITGB5.
* FN1 activates the complex of ITGB6 + ITGAV.
* THBS1 group activates CD36.
* VWF activates the complex of GP9 + GP1BB + GP1BA + GP5.
* FN1 activates the complex of ITGA5 + ITGB1.
* LAMC1 group activates the complex of ITGA6 + ITGB1.
* SPP1 activates the complex of ITGAV + ITGB1.
* VTN activates the complex of ITGAV + ITGB1.
* TNN group activates the complex of ITGB6 + ITGAV.
* COL1A2 group activates the complex of ITGB8 + ITGAV.
* FN1 activates the complex of ITGB8 + ITGAV.
* LAMC1 group activates the complex of ITGB8 + ITGAV.
* LAMC1 group activates DAG1.
* AGRN activates DAG1.
* THBS1 group activates CD47.
* LAMC1 group activates the complex of ITGA7 + ITGB1.
* FN1 activates the complex of ITGA4 + ITGB7.
* VTN activates the complex of ITGB8 + ITGAV.
* LAMC1 group activates the complex of ITGB4 + ITGA6.
* HMMR is linked to Hyaluronic acid via Hyaluronic acid.

## Genes
* VWF (116824938): von Willebrand factor [K03900]
* THBS4 (116816073): thrombospondin-4 [K04659]
* THBS3 (116817239): LOW QUALITY PROTEIN: thrombospondin-3 [K04659]
* THBS2 (116825195): thrombospondin-2 [K04659]
* COMP (116826211): cartilage oligomeric matrix protein isoform X1 [K04659]
* LAMC1 (116824274): laminin, gamma 1 [K05635]
* LAMB1 (116838648): laminin, beta 1 [K05636]
* LAMA2 (116838357): laminin subunit alpha-2 [K05637]
* LAMA1 (116839348): laminin subunit alpha-1 [K05637]
* FN1 (116839406): fibronectin isoform X1 [K05717]
* ITGB1 (116835873): integrin beta-1 [K05719]
* COL1A2 (116827643): collagen alpha-2(I) chain [K06236]
* COL1A1 (116831482): collagen alpha-1(I) chain [K06236]
* COL4A2 (116824442): collagen alpha-2(IV) chain [K06237]
* COL4A1 (116824443): collagen alpha-1(IV) chain [K06237]
* COL4A5 (116829396): collagen alpha-5(IV) chain isoform X1 [K06237]
* COL4A6 (116829410): collagen alpha-6(IV) chain [K06237]
* COL4A4 (116829824): collagen alpha-4(IV) chain isoform X1 [K06237]
* COL4A3 (116829825): collagen alpha-3(IV) chain [K06237]
* COL6A2 (116818500): collagen alpha-2(VI) chain isoform X1 [K06238]
* COL6A1 (116818513): collagen alpha-1(VI) chain [K06238]
* 116821595: collagen type VI alpha [K06238]
* COL6A6 (116821596): collagen alpha-6(VI) chain isoform X1 [K06238]
* COL6A3 (116836456): collagen alpha-3(VI) chain isoform X1 [K06238]
* LAMA3 (116834008): laminin, alpha 3/5 [K06240]
* LAMA5 (116837688): laminin, alpha 3/5 [K06240]
* LAMA4 (116831329): laminin, alpha 4 [K06241]
* 116820281: laminin subunit beta-2-like [K06243]
* LAMB2 (116820282): laminin, beta 2 [K06243]
* LAMB3 (116832979): laminin, beta 3 [K06244]
* LAMB4 (116838645): laminin, beta 4 [K06245]
* LAMC2 (116824275): laminin, gamma 2 [K06246]
* LAMC3 (116835189): laminin, gamma 3 [K06247]
* CHAD (116827523): chondroadherin [K06248]
* RELN (116834191): reelin [K06249; EC 3.4.21.-]
* SPP1 (116836550): secreted phosphoprotein 1 [K06250]
* VTN (116820951): vitronectin [K06251]
* TNN (116823704): tenascin [K06252]
* TNR (116823706): tenascin [K06252]
* TNC (116835181): tenascin [K06252]
* TNXB (116839813): tenascin [K06252]
* IBSP (116836559): integrin binding sialoprotein [K06253]
* AGRN (116824593): agrin isoform X1 [K06254]
* CD44 (116839271): CD44 antigen [K06256]
* SDC1 (116821174): syndecan-1 [K06257]
* SV2C (116821256): MFS transporter, VNT family, synaptic vesicle glycoprotein 2 [K06258]
* SV2B (116826349): MFS transporter, VNT family, synaptic vesicle glycoprotein 2 [K06258]
* SV2A (116831864): MFS transporter, VNT family, synaptic vesicle glycoprotein 2 [K06258]
* CD36 (116837569): platelet glycoprotein 4 [K06259]
* GP5 (116823518): platelet glycoprotein V [K06260]
* GP1BA (116825108): platelet glycoprotein Ib alpha chain [K06261]
* GP1BB (116822926): platelet glycoprotein Ib beta chain [K06262]
* GP9 (116839595): platelet glycoprotein IX [K06263]
* DAG1 (116831941): dystroglycan [K06265]
* CD47 (116824742): leukocyte surface antigen CD47 isoform X1 [K06266]
* HMMR (116822283): hyaluronan mediated motility receptor [K06267]
* ITGA2B (116834118): LOW QUALITY PROTEIN: integrin alpha-IIb [K06476]
* ITGA1 (116835794): integrin alpha-1 [K06480]
* ITGA2 (116835793): LOW QUALITY PROTEIN: integrin alpha-2 [K06481]
* ITGA3 (116831476): integrin alpha-3 isoform X1 [K06482]
* ITGA4 (116826806): integrin alpha-4 [K06483]
* ITGA5 (116828451): integrin alpha-5 isoform X1 [K06484]
* ITGA6 (116830729): integrin alpha-6 isoform X1 [K06485]
* ITGAV (116831350): integrin alpha-V [K06487]
* ITGB3 (116839510): integrin beta-3 isoform X1 [K06493]
* ITGB4 (116832254): integrin beta-4 isoform X1 [K06525]
* ITGA7 (116827775): LOW QUALITY PROTEIN: integrin alpha-7 [K06583]
* ITGA8 (116837622): integrin alpha-8 [K06584]
* ITGA9 (116832467): integrin alpha 9 [K06585]
* ITGA10 (116831844): integrin alpha-10 isoform X1 [K06586]
* ITGA11 (116815751): integrin alpha-11 isoform X1 [K06587]
* ITGB5 (116833203): integrin beta-5 [K06588]
* ITGB6 (116825796): integrin beta-6 [K06589]
* ITGB7 (116828497): integrin beta-7 [K06590]
* ITGB8 (116816772): integrin beta-8 isoform X1 [K06591]
* NPNT (116833042): nephronectin [K06824]
* COL9A1 (116827849): collagen alpha-1(IX) chain [K08131]
* COL9A3 (116837699): collagen alpha-3(IX) chain isoform X1 [K08131]
* COL9A2 (116837879): collagen alpha-2(IX) chain [K08131]
* SDC4 (116817371): syndecan-4 [K16338]
* THBS1 (116837806): thrombospondin-1 [K16857]
* COL2A1 (116828484): collagen type II alpha [K19719]
* DMP1 (116836564): dentin matrix acidic phosphoprotein 1 [K23328]
* FRAS1 (116823508): extracelluar matrix protein FRAS1 [K23379]
* FREM1 (116822284): FRAS1-related extracelluar matrix protein 1/2 [K23380]
* 116833558: FRAS1-related extracelluar matrix protein 1/2 [K23380]

The pathway described above: ECM-receptor interaction - Chelonoidis abingdonii (Abingdon island giant tortoise)
KEGG pathway cabi04512
Class: Environmental Information Processing > Signaling molecules and interaction

The extracellular matrix (ECM) consists of a complex mixture of structural and functional macromolecules and serves an important role in tissue and organ morphogenesis and in the maintenance of cell and tissue structure and function. Specific interactions between cells and the ECM are mediated by transmembrane molecules, mainly integrins and perhaps also proteoglycans, CD36, or other cell-surface-associated components. These interactions lead to a direct or indirect control of cellular activities such as adhesion, migration, differentiation, proliferation, and apoptosis. In addition, integrins function as mechanoreceptors and provide a force-transmitting physical link between the ECM and the cytoskeleton. Integrins are a family of glycosylated, heterodimeric transmembrane adhesion receptors that consist of noncovalently bound alpha- and beta-subunits.
